Organism: Dictyoglomus turgidum DSM 6724. Proteins placed by automatic annotation (unreviewed entries).

Member: thiazole synthase (EC 2.8.1.10). Genes: Dtur_1657 (B8E355)
  [ThiS sulfur-carrier protein]-C-terminal-Gly-aminoethanethioate + 2-iminoacetate + 1-deoxy-D-xylulose 5-phosphate = [ThiS sulfur-carrier protein]-C-terminal Gly-Gly + 2-[(2R,5Z)-2-carboxy-4-methylthiazol-5(2H)-ylidene]ethyl phosphate + 2 H2O + H(+) [RHEA:26297]

Pathway: thiamine diphosphate biosynthesis (cofactor biosynthesis) in Dictyoglomus turgidum DSM 6724.
